Organism: Baia soyae. Proteins placed by automatic annotation (unreviewed entries).

Member: preQ1 synthase (EC 1.7.1.13). Genes: queF (EDD57_10418, A0A4R2S1N9)
  7-aminomethyl-7-carbaguanine + 2 NADP(+) = 7-cyano-7-carbaguanine + 2 NADPH + 3 H(+) [RHEA:13409]
Member: tRNA-guanosine(34) preQ1 transglycosylase (EC 2.4.2.29). Genes: tgt (EDD57_13125, A0A4R2S064)
  7-aminomethyl-7-carbaguanine + guanosine(34) in tRNA = 7-aminomethyl-7-carbaguanosine(34) in tRNA + guanine [RHEA:24104]
Member: S-adenosylmethionine:tRNA ribosyltransferase-isomerase (EC 2.4.99.17). Genes: queA (EDD57_13124, A0A4R2RNN2)
  7-aminomethyl-7-carbaguanosine(34) in tRNA + S-adenosyl-L-methionine = epoxyqueuosine(34) in tRNA + adenine + L-methionine + 2 H(+) [RHEA:32155]

Pathway: tRNA-queuosine biosynthesis (trna modification) in Baia soyae.
